Pentose phosphate pathway in unclassified Phascolarctobacterium (metagenomic species pangenome msp_0889)
Subsystem of Gut microbiome atlas model msp_0889, a genome-scale metabolic model of unclassified Phascolarctobacterium (metagenomic species pangenome msp_0889). It holds 13 reactions.
The model file names no subsystems; reactions are grouped by the subsystem or pathway that their identifiers have in BiGG, VMH, KEGG or MetaCyc, so a group may be only a fragment of its pathway.

reaction | equation | compartment | EC | gene rule | PMID
ATP:D-ribose 5-phosphotransferase | ATP + D-Ribose → ADP + ribose-5-phosphate | cytosol | 2.7.1.15 | - | -
ATP:D-ribose-5-phosphate pyrophosphotransferase | ATP + ribose-5-phosphate → AMP + PRPP | cytosol | 2.7.6.1 | - | -
D-Ribose-5-phosphate ketol-isomerase | ribose-5-phosphate ⇌ D-Ribulose5-phosphate | cytosol | 5.3.1.6 | - | -
6-Phospho-D-gluconate:NADP+ 2-oxidoreductase (decarboxylating) | NADP + 6-Phospho-D-gluconate ⇌ NADPH + CO2 + D-Ribulose5-phosphate | cytosol | 1.1.1.44 | - | -
D-Ribulose-5-phosphate 3-epimerase | D-Ribulose5-phosphate ⇌ D-Xylulose5-phosphate | cytosol | 5.1.3.1 | - | -
D-Ribose 1,5-phosphomutase | Ribose 1-phosphate ⇌ ribose-5-phosphate | cytosol | 5.4.2.2, 5.4.2.7 | - | -
beta-D-Glucose:NAD+ 1-oxoreductase | NAD + beta-D-Glucose ⇌ NADH + H+ + Gluconolactone | cytosol | 1.1.1.47 | - | -
beta-D-Glucose:NADP+ 1-oxoreductase | NADP + beta-D-Glucose ⇌ NADPH + H+ + Gluconolactone | cytosol | 1.1.1.47 | - | -
Sedoheptulose-7-phosphate:D-glyceraldehyde-3-phosphate | Glyceraldehyde3-phosphate + Sedoheptulose7-phosphate → ribose-5-phosphate + D-Xylulose5-phosphate | cytosol | 2.2.1.1 | - | -
ATP:D-Gluconate 6-phosphotransferase | ATP + GLCN → ADP + 6-Phospho-D-gluconate | cytosol | 2.7.1.12 | - | -
Sedoheptulose-7-phosphate:D-glyceraldehyde-3-phosphate | Glyceraldehyde3-phosphate + Sedoheptulose7-phosphate ⇌ D-fructose-6-phosphate + D-Erythrose4-phosphate | cytosol | 2.2.1.2 | - | -
2-Deoxy-D-ribose 1-phosphate 1,5-phosphomutase | deoxyribose-1-phosphate ⇌ deoxyribose-5-phosphate | cytosol | 5.4.2.7 | - | -
Deoxyribokinase | ADP + deoxyribose-5-phosphate ⇌ ATP + Thyminose | cytosol | 2.7.1.15 | - | -